Bacillus cytotoxicus CH_3
=========================

Carbohydrate-active enzymes of this genome, by CAZy family (locus or protein name [GenBank protein]).
Taxonomy ID: 580165
Lineage: cellular organisms; Bacteria; Bacillati; Bacillota; Bacilli; Caryophanales; Bacillaceae; Bacillus; Bacillus cereus group
Glycoside Hydrolases (GH) in 22 proteins; GlycosylTransferases (GT) in 36 proteins; Carbohydrate Esterases (CE) in 10 proteins; Auxiliary Activitys (AA) in 2 proteins; Carbohydrate-Binding Modules (CBM) in 12 proteins

GH1
  CG477_006930 [AWC52200.1]
  CG477_004905 [AWC51843.1]
GH4
  CG477_020950 [AWC54637.1]
GH13
  CG477_015495 [AWC53683.1]
  CG477_002265 [AWC51412.1]
  CG477_005380 [AWC51925.1]
GH18+CBM2
  CG477_002355 [AWC51429.1]
GH23
  CG477_022650 [AWC55114.1]
  CG477_007920 [AWC52380.1]
GH25
  CG477_016610 [AWC53889.1]
  CG477_012450 [AWC53137.1]
  CG477_009715 [AWC52693.1]
GH73
  CG477_019300 [AWC55024.1]
  CG477_022340 [AWC55054.1]
  CG477_008210 [AWC52431.1]
GH126
  CG477_020980 [AWC54643.1]
GH170
  CG477_004255 [AWC51737.1]
  CG477_004120 [AWC51713.1]
GT1
  CG477_008905 [AWC52557.1]
  CG477_008900 [AWC52556.1]
GT2
  CG477_021045 [AWC54656.1]
  CG477_021905 [AWC54820.1]
  CG477_005690 [AWC54918.1]
  CG477_021935 [AWC54826.1]
  CG477_021205 [AWC54686.1]
  CG477_006565 [AWC54924.1]
  CG477_005670 [AWC54917.1]
  CG477_021920 [AWC54823.1]
  CG477_009435 [AWC54944.1]
GT2+GT2
  CG477_010565 [AWC52835.1]
  CG477_010570 [AWC52836.1]
  CG477_010245 [AWC52783.1]
GT4
  CG477_011715 [AWC53022.1]
  CG477_021870 [AWC54814.1]
  CG477_011735 [AWC53024.1]
  CG477_007395 (BshA) [AWC52284.1]
GT5
  CG477_019570 [AWC54420.1]
GT26
  CG477_021865 [AWC54813.1]
GT28
  CG477_014665 (MurG) [AWC53531.1]
  CG477_002705 [AWC51492.1]
  CG477_009670 [AWC52684.1]
GT35
  CG477_019565 [AWC54419.1]
GT51
  CG477_009725 [AWC52694.1]
  CG477_021680 [AWC54776.1]
  CG477_005110 [AWC51879.1]
  CG477_002960 [AWC51523.1]
  CG477_007465 [AWC52297.1]
  CG477_007000 [AWC52212.1]
GT102
  CG477_009440 [AWC52649.1]
GT119
  CG477_014670 [AWC54986.1]
  CG477_015140 [AWC53615.1]
  CG477_004540 [AWC54903.1]
  CG477_016205 [AWC53814.1]
  CG477_005625 [AWC51970.1]
CE4
  CG477_013055 [AWC53245.1]
  CG477_020930 [AWC54635.1]
  CG477_015405 [AWC53665.1]
  CG477_011370 [AWC52960.1]
  CG477_014150 [AWC53433.1]
  CG477_002585 (PdaA) [AWC51469.1]
  CG477_000870 (PdaB) [AWC51196.1]
  CG477_008550 [AWC52491.1]
CE9
  CG477_015690 (NagA) [AWC54998.1]
CE14
  CG477_007390 (Bshb1) [AWC52283.1]
AA10
  CG477_010920 [AWC52896.1]
AA10+CBM5
  CG477_012395 [AWC53126.1]
CBM34+GH13
  CG477_015490 [AWC53682.1]
CBM50
  CG477_017885 (SpoviD) [AWC54123.1]
  CG477_017705 [AWC54092.1]
  CG477_007115 [AWC52233.1]
  CG477_007150 [AWC52239.1]
CBM50+CBM50
  CG477_010385 [AWC52804.1]
CBM50+CBM50+GH18
  CG477_012995 [AWC53235.1]
CBM68+CBM48+GH13
  CG477_018905 (PulA) [AWC54301.1]
CBMnc+GH13
  CG477_019585 [AWC54423.1]